One subsystem of AGORA2 Filifactor alocis ATCC 35896, a genome-scale metabolic model of Filifactor alocis ATCC 35896, version 2.01: 4 reactions and 2 genes.

reaction | equation | compartment | EC | gene rule | PMID
Chloramphenicol Microbiota nitroreduction | Chloramphenicol + proton + Nicotinamide adenine dinucleotide phosphate - reduced <-> Water + Nicotinamide adenine dinucleotide phosphate + Nitrosochloramphenicol | cytosol | - | 546269.5.541.peg | -
Clonazepam Microbiota nitroreduction | Clonazepam + 3 proton + 3 Nicotinamide adenine dinucleotide phosphate - reduced <-> 7-Aminoclonazepam + 2 Water + 3 Nicotinamide adenine dinucleotide phosphate | cytosol | - | 546269.5.541.peg | -
Cytidine Deaminase (Gemcitabine) | Gemcitabine + Water + proton -> 2,2-Difluorodeoxyuridine + Ammonium | cytosol | - | 546269.5.1531.peg | -
Nitrazepam Microbiota nitroreduction | 3 proton + 3 Nicotinamide adenine dinucleotide phosphate - reduced + Nitrazepam, Benzalin, Neozepam <-> 7-Amino Nitrozepam + 2 Water + 3 Nicotinamide adenine dinucleotide phosphate | cytosol | - | 546269.5.541.peg | -

Genes: 546269.5.541.peg, 546269.5.1531.peg

Subsystem: Drug metabolism